Glycine cleavage in Moellerella wisconsensis W65

Genome GCF_022592395.1 (Gammaproteobacteria); 5 of 5 orthologous groups present.

- GcvP1, Glycine cleavage system protein P (pyridoxal-binding), N-terminal domain (COG0403; EC 1.4.4.2): MNY66_RS11035 (WP_241500863.1, 959 aa)
- GcvP2, Glycine cleavage system protein P (pyridoxal-binding), C-terminal domain (COG1003; EC 1.4.4.2): MNY66_RS11035 (WP_241500863.1, 959 aa)
- GcvT, Glycine cleavage system protein T (aminomethyltransferase) (COG0404; EC 2.1.2.10): MNY66_RS11045 (WP_241500865.1, 364 aa)
- GcvH, Glycine cleavage system protein H (lipoate-binding) (COG0509): MNY66_RS11040 (WP_241500864.1, 129 aa)
- Lpd, Dihydrolipoyl dehydrogenase (COG1249; EC 1.8.1.4): MNY66_RS01050 (WP_241501262.1, 450 aa), MNY66_RS11130 (WP_047255299.1, 475 aa), MNY66_RS15270 (WP_047254557.1, 465 aa)
